Norethisterone Action Pathway (SMP0126536)

Organism: Homo sapiens
Category: Metabolite Pathway / Drug Action

Summary
Norethisterone, also known as norethindrone, is a synthetic progestational hormone used for contraception, prevention of endometrial hyperplasia (hormone replacement therapy), and in the treatment of other hormone-related illnesses. This drug has the same action as endogenous progesterone but with greater potency. This drug acts by altering the cervical and endometrial function, as well as it inhibits the pituitary hormones, like the Follicle-stimulating hormone (FSH) and the Luteinizing hormone (LH) via binding to progesterone receptors that inhibits the Gonadotropin hormone-releasing hormone (GnRH) production in the hypothalamus. The low levels of LH and FSH result in the inhibition of the production of estrogen in the ovaries, thus inhibiting follicular maturation, ovulation, and corpus luteum development. Norethisterone has a low affinity for other steroid receptors, such as the androgen receptor and glucocorticoid receptor. Even if these affinities are low, it is thought that androgen receptor agonism is responsible for some of the adverse effects observed, like acne and serum lipid changes. This drug is administered as an oral tablet.

Reactions among these elements
1. 17-Hydroxyprogesterone => Androstenedione; enzyme: Steroid 17-alpha-hydroxylase/17,20 lyase (CYP17A1)
2. 17a-Hydroxypregnenolone => Dehydroepiandrosterone; enzyme: Steroid 17-alpha-hydroxylase/17,20 lyase (CYP17A1)
3. Adenosine triphosphate => cAMP + Pyrophosphate; enzyme: Guanine nucleotide-binding protein alpha (GNAS), Adenylate cyclase bound to G(s) subunit alpha (ADCY2, GNAS), Adenylate cyclase type 1 (ADCY1), Adenylyl cyclase complex (ADCY1, ADCY2, ADCY3, ADCY5, ADCY6, ADCY7, ADCY8, ADCY9, ADCY4)
4. Adenosine triphosphate => cAMP; enzyme: Guanine nucleotide-binding protein alpha (GNAS)
5. Adenosine triphosphate => cAMP + 2 Phosphate; enzyme: Adenylate cyclase type 1 (ADCY1)

Proteins
Lutropin subunit beta (LHB, P01229); KiSS-1 receptor (KISS1R, Q969F8); Gonadotropin-releasing hormone receptor (GNRHR, P30968); Early growth response protein 1 (EGR1, P18146); Cyclic AMP-dependent transcription factor ATF-3 (ATF3, P18847); Splicing factor 1 (SF1, Q15637); Follitropin subunit beta (FSHB, P01225); Glycoprotein hormones alpha chain (CGA, P01215); Catenin beta-1 (CTNNB1, P35222); Proto-oncogene c-Fos (FOS, P01100); Transcription factor AP-1 (JUN, P05412); Lutropin-choriogonadotropic hormone receptor (LHCGR, P22888); Follicle-stimulating hormone receptor (FSHR, P23945); Guanine nucleotide-binding protein G(s) subunit alpha isoforms short (GNAS, P63092); Guanine nucleotide-binding protein G(I)/G(S)/G(O) subunit gamma-12 (GNG12, Q9UBI6); Guanine nucleotide-binding protein G(i) subunit alpha-1 (GNAI1, P63096); Guanine nucleotide-binding protein G(I)/G(S)/G(T) subunit beta-1 (GNB1, P62873); Adenylate cyclase type 1 (ADCY1, Q08828); cAMP-dependent protein kinase catalytic subunit alpha (PRKACA, P17612); cAMP-dependent protein kinase catalytic subunit gamma (PRKACG, P22612); cAMP-dependent protein kinase catalytic subunit beta (PRKACB, P22694); Steroidogenic acute regulatory protein, mitochondrial (STAR, P49675); Membrane-associated progesterone receptor component 1 (PGRMC1, O00264); Transcription factor Sp1 (SP1, P08047); Testosterone 17-beta-dehydrogenase 3 (HSD17B3, P37058); Estradiol 17-beta-dehydrogenase 1 (HSD17B1, P14061); Cytochrome P450 1B1 (CYP1B1, Q16678); Cytochrome P450 1A1 (CYP1A1, P04798); Steroid 17-alpha-hydroxylase/17,20 lyase (CYP17A1, P05093); ATP-sensitive inward rectifier potassium channel 12 (KCNJ12, Q14500); Phospholipase B

Genes in the diagram
GNRH1, KISS1, PLB1

Compounds and other labels in the diagram
1,2-Diacyl-sn-glycerol (dioctadecanoyl, n-C18:0); 17-Hydroxyprogesterone; 17a-Hydroxypregnenolone; 2-Hydroxyestradiol; 4-Hydroxyestradiol; 5-Androstenediol; Adenosine triphosphate; Androstenedione; Calcium; Cholesterol; Dehydroepiandrosterone; Estrogen; Estrone; Glycoprotein; Inhibition; Inositol 1,4,5-trisphosphate; Magnesium; Norethindrone; PIP2(16:0/16:2(9Z,12Z)); Potassium; Pregnenolone; Progesterone; Pyrophosphate; Testosterone; Water

References
PMID 29126136, PMID 2143719, PMID 15548387, PMID 29617576, PMID 11162927, PMID 15063480, PMID 10561657, PMID 29583028, PMID 15653466, PMID 16705068, PMID 19116240, PMID 3024157, PMID 3025870, PMID 3500022, PMID 3274893, PMID 2779585, PMID 2139411, PMID 2082186